Transcriptional regulation by small RNAs

Organism: Drosophila melanogaster
Source: Reactome R-DME-5578749; GO: regulation of miRNA-mediated gene silencing (GO:0060964)

Inferred computationally, by protein orthology, from the curated human pathway; names of forms and residue numbers follow that pathway's proteins.

PMID: 23150874, 22445173, 25131816, 16373483, 15963934, 22283730, 23882114, 20373265, 18852463, 24468964, 24680896, 19771207, 16936726, 21948593, 24384674, 22961379, 15643423, 24388755, 22336708, 22722852, 22053081

Parent pathway: Gene Silencing by RNA

Steps in order:

Step 1. Importin-8 binds AGO2:miRNA
Equation: AGO2:miRNA + msk → IPO8:AGO2:miRNA
Location: cytosol
Where:
  AGO2:miRNA = complex of AGO1(1-859), Ghost homologue of miRNA
  IPO8:AGO2:miRNA = complex of AGO2:miRNA, msk
PMID: 19167051, 24388755, 18852463, 22064859, 24596094
Follows, from another pathway: Removal of miRNA passenger strand (in MicroRNA (miRNA) biogenesis)
Followed by: step 2

Step 2. Importin-8 imports AGO2:miRNA into the nucleus
Equation: IPO8:AGO2:miRNA [cytosol] + RAN:GTP [cytosol] → AGO2:miRNA [nucleoplasm] + IPO8:RAN:GTP [nucleoplasm]
Where:
  RAN:GTP = complex of RAN, GTP
  IPO8:RAN:GTP = complex of msk, RAN:GTP
PMID: 23150874, 19167051, 15643423, 24388755, 23882114, 22064859, 9214382, 18842624, 24596094
Followed by: step 5

Step 3. TNRC6A binds AGO2:miRNA
Equation: AGO2:miRNA + gw → TNRC6A:AGO2:miRNA
Location: cytosol
Where:
  TNRC6A:AGO2:miRNA = complex of AGO2:miRNA, gw
PMID: 23150874, 19383768, 13130130, 19398495, 18978028, 19383769
Follows, from another pathway: Removal of miRNA passenger strand (in MicroRNA (miRNA) biogenesis)
Followed by: step 4

Step 4. TNRC6A:AGO2:miRNA is transported into the nucleus
Equation: TNRC6A:AGO2:miRNA [cytosol] → TNRC6A:AGO2:miRNA [nucleoplasm]
PMID: 23150874

Step 5. AGO1,2:small RNA complexes interact with chromatin
Equation: RNA Polymerase II holoenzyme complex (unphosphorylated) + AGO1,2:miRNA + Chromatin → AGO1,2:miRNA:chromatin:RNA pol II
Location: nucleoplasm
Where:
  RNA Polymerase II holoenzyme complex (unphosphorylated) = complex of POLR2G, POLR2J, POLR2B, POLR2K, POLR2E, POLR2I, POLR2L, POLR2H, POLR2C, POLR2F, POLR2A, POLR2D
  AGO1,2:miRNA = any of AGO2:miRNA, AGO1:miRNA
  AGO1:miRNA = complex of Homologues of EIF2C1, Ghost homologue of miRNA
  Homologues of EIF2C1 = any of AGO1(1-857), EIF2C1 (AGO2)
  Chromatin = complex of Nucleosome, DNA
  Nucleosome = complex of 2 Histone H3, 2 His4:CG33889, 2 Histone H2B, 2 Histone H2A
  Histone H3 = any of His3:CG33845(1-136), Homologues of H3F3A
  Homologues of H3F3A = any of His3.3A, His3.3B
  Histone H2B = any of His2B(2-126)
  Histone H2A = any of His2Av
  AGO1,2:miRNA:chromatin:RNA pol II = complex of RNA Polymerase II holoenzyme complex (unphosphorylated), AGO1,2:miRNA, Chromatin
PMID: 21589992, 24086155, 22445173, 16373483, 21427083, 18852463, 16936726, 25313066, 22961379, 24388755, 17085592, 22064859, 22722852

Members (23): AGO1, AGO2, His2Av, His2B, His3, His3.3A, His3.3B, His4, Polr2A, Polr2B, Polr2C, Polr2D, Polr2E, Polr2F, Polr2G, Polr2H, Polr2I, Polr2J, Polr2K, Polr2L, Ran, gw, msk